EMBL GEMs Thiocystis violascens DSM 198: Glycolysis / Gluconeogenesis
Organism: Thiocystis violascens DSM 198
20 reactions and 30 genes.
The model file names no subsystems; reactions are grouped by the subsystem or pathway that their identifiers have in BiGG, VMH, KEGG or MetaCyc, so a group may be only a fragment of its pathway.

- D-Glycerate 2-phosphate ⇌ H2O + Phosphoenolpyruvate in the cytosol. Enolase (EC 4.2.1.11), encoded by WP_014780197.1.
- ADP + H+ + Phosphoenolpyruvate → ATP + Pyruvate in the cytosol. Pyruvate kinase (EC 2.7.1.40), encoded by WP_014776621.1 or WP_014778735.1 or WP_014778809.1.
- Coenzyme A + Nicotinamide adenine dinucleotide + Pyruvate → Acetyl-CoA + CO2 + Nicotinamide adenine dinucleotide - reduced in the cytosol. Pyruvate dehydrogenase (EC 2.3.1.12), encoded by (WP_014776602.1 and WP_014779681.1 and WP_014779682.1) or (WP_014779679.1 and WP_014779681.1 and WP_014779682.1).
- Coenzyme A + Pyruvate + 2 Oxidized ferredoxin → Acetyl-CoA + CO2 + H+ + 2 Reduced ferredoxin in the cytosol. Pyruvate-ferredoxin oxidoreductase (EC 1.2.7.1, 1.2.7.11), encoded by WP_014780046.1.
- ATP + H2O + Pyruvate → AMP + 2 H+ + Phosphoenolpyruvate + Phosphate in the cytosol. Phosphoenolpyruvate synthase (EC 2.7.9.2), encoded by WP_014778329.1.
- ATP + D-Glucose → ADP + D-Glucose 6-phosphate + H+ in the cytosol. Hexokinase (D-glucose:ATP) (EC 2.7.1.2), encoded by WP_014780741.1.
- D-Glucose 6-phosphate ⇌ D-Fructose 6-phosphate in the cytosol. Glucose-6-phosphate isomerase (EC 5.3.1.9), encoded by WP_014776699.1.
- ATP + D-Fructose 6-phosphate → ADP + D-Fructose 1,6-bisphosphate + H+ in the cytosol. Phosphofructokinase (EC 2.7.1.11), encoded by WP_014779680.1.
- D-Fructose 1,6-bisphosphate ⇌ Dihydroxyacetone phosphate + Glyceraldehyde 3-phosphate in the cytosol. Fructose-bisphosphate aldolase (EC 4.1.2.13), encoded by WP_014778733.1.
- Dihydroxyacetone phosphate ⇌ Glyceraldehyde 3-phosphate in the cytosol. Triose-phosphate isomerase (EC 5.3.1.1), encoded by WP_014780133.1.
- Glyceraldehyde 3-phosphate + Nicotinamide adenine dinucleotide + Phosphate ⇌ 3-Phospho-D-glyceroyl phosphate + H+ + Nicotinamide adenine dinucleotide - reduced in the cytosol. Glyceraldehyde-3-phosphate dehydrogenase (EC 1.2.1.59), encoded by WP_014778739.1.
- 3-Phospho-D-glycerate + ATP ⇌ 3-Phospho-D-glyceroyl phosphate + ADP in the cytosol. Phosphoglycerate kinase (EC 2.7.2.3), encoded by WP_014778736.1 or WP_014780133.1.
- D-Fructose 1,6-bisphosphate + H2O → D-Fructose 6-phosphate + Phosphate in the cytosol. Fructose-bisphosphatase (EC 3.1.3.11), encoded by WP_014780347.1.
- GTP + Oxaloacetate → CO2 + GDP + Phosphoenolpyruvate in the cytosol. PEPCK re (EC 4.1.1.32), encoded by WP_014776814.1.
- D-Glycerate 2-phosphate ⇌ 3-Phospho-D-glycerate in the cytosol. Phosphoglycerate mutase (EC 5.4.2.12), encoded by WP_014780516.1 or WP_041447740.1.
- Glycogen → Branching glycogen in the cytosol. 1,4-alpha-glucan branching enzyme (glycogen -> bglycogen) (EC 2.4.1.18), encoded by WP_014779236.1.
- Branching glycogen + Phosphate → D-Glucose 1-phosphate in the cytosol. Glycogen phosphorylase (EC 2.4.1.1), encoded by WP_014778517.1.
- ATP + D-Glucose 1-phosphate + H+ → ADPglucose + Diphosphate in the cytosol. Glucose-1-phosphate adenylyltransferase (EC 2.7.7.27), encoded by WP_014777094.1 or WP_014779235.1 or WP_014780515.1.
- ADPglucose → ADP + Glycogen + H+ in the cytosol. Glycogen synthase (ADPGlc) (EC 2.4.1.21), encoded by WP_014776696.1 or WP_014778864.1.
- Glycogen + Phosphate → D-Glucose 1-phosphate in the cytosol. Glycogen phosphorylase, encoded by WP_014777002.1 or WP_014778517.1 or WP_014779236.1 or WP_014779733.1.

Genes: WP_014780197.1, WP_014778733.1, WP_014780347.1, WP_014778739.1, WP_014779236.1, WP_014777002.1, WP_014778517.1, WP_014779733.1, WP_014776696.1, WP_014778864.1, WP_014777094.1, WP_014779235.1, WP_014780515.1, WP_014780741.1, WP_014776602.1, WP_014779681.1, WP_014779682.1, WP_014779679.1, WP_014776814.1, WP_014779680.1, WP_014776699.1, WP_014778736.1, WP_014780133.1, WP_014780516.1, WP_041447740.1, WP_014780046.1, WP_014778329.1, WP_014776621.1, WP_014778735.1, WP_014778809.1